Organism: Rattus norvegicus

Inferred computationally, by protein orthology, from the curated human pathway; names of forms and residue numbers follow that pathway's proteins.

Steps:

Step 1: Recruitment of PAR-3:PAR-6:aPKC complex to tight junctions
Equation: F11R [plasma membrane] + Par3:Par6:aPKC complex [cytosol] → JAM-A:PAR-aPKC complex [plasma membrane]
Where:
  Par3:Par6:aPKC complex = complex of PRKCI, PARD3, PAR-6
  PAR-6 = any of PARD6A, PARD6B, PARD6G
  JAM-A:PAR-aPKC complex = complex of Par3:Par6:aPKC complex, F11R
References, PMID: 11447115, 12953056, 12186943, 14657270, 18508678, 14991002, 16525119, 12545177

Members (6): F11r, Pard3, Pard6a, Pard6b, Pard6g, Prkci

Pathway: Tight junction interactions
Reactome R-RNO-420029; GO: bicellular tight junction assembly (GO:0070830)

Parent pathway: Cell-cell junction organization

References, PMID: 18365233, 16923393, 17452622, 11283726, 12612641